ECM-receptor interaction - Anopheles darlingi (American malaria mosquito)
KEGG pathway adar04512
Organism: Anopheles darlingi (American malaria mosquito) (Eukaryotes > Animals > Insects > Diptera)
Derived from the reference map by orthology, which does not show that the pathway is active here.
Only part of this genome's gene assignments is listed here.
Class: Environmental Information Processing > Signaling molecules and interaction

## Interactions and regulation (reference wiring, genes placed by orthology)
- Key: -> activation, -| inhibition, => induced expression, =| repressed expression, --- binding, -+- dissociation, ..> indirect effect, -/- lost interaction, ... state change.
- vkg/125953591 [COL2A] -> mys
- LanB2 group (LanB2, LanB1, wb, LanA) -> mys
- vkg/125953591 [COL2A] -> mys
- LanB2 group -> mys
- LanB2 group -> mys
- vkg/125953591 [COL2A] -> mys
- vkg/125953591 [COL2A] -> mys
- LanB2 group -> mys
- LanB2 group -> 125949314 [SV2]
- vkg/125953591 [COL2A] -> mys
- vkg/125953591 [COL2A] -> mys
- LanB2 group -> mys
- LanB2 group -> Dg
- LanB2 group -> the complex of mew + mys

## Genes
- LanB2 (125957356): laminin, gamma 1 [K05635]
- LanB1 (125948433): laminin, beta 1 [K05636]
- wb (125948357): laminin, alpha 1/2 [K05637]
- mys (125955655): integrin beta 1 [K05719]
- vkg (125959034): collagen alpha-1(IV) chain [K06237]
- LanA (125956471): laminin, alpha 3/5 [K06240]
- 125949314: synaptic vesicle glycoprotein 2B-like [K06258]
- Dg (125957035): dystroglycan 1 [K06265]
- mew (125952154): integrin alpha 7 [K06583]
- 125953591: collagen type II alpha [K19719]
